16bestgem Saccharina latissima FEMALE: spermine and spermidine degradation II
Organism: Saccharina latissima
5 reactions and 1 gene.

- spermidine + dioxygen + H2O → 4-aminobutanal + hydrogen peroxide + propane-1,3-diamine in the cytosol. Spermidine:(acceptor) oxidoreductase, encoded by S_latissima_F_contig2634_8244_1.
- 4-aminobutanal ⇌ 1-pyrroline + H2O in the cytosol. rxn05118, no gene assigned.
- dioxygen + H2O + spermine → N-(3-aminopropyl)-4-aminobutanal + propane-1,3-diamine + hydrogen peroxide in the cytosol. RXN-6421, encoded by S_latissima_F_contig2634_8244_1.
- N-(3-aminopropyl)-4-aminobutanal → 1-(3-aminopropyl)-pyrrolinium + H2O in the cytosol. RXN-6424, no gene assigned.
- 1-(3-aminopropyl)-pyrrolinium → H+ + 1,5-diazabicyclononane in the cytosol. RXN-6425, no gene assigned.